One subsystem of Path2Models BMID000000140258, a genome-scale metabolic model of Branchiostoma floridae: 6 reactions and 9 genes.
The model assigns no subsystems; reactions are grouped by the KEGG pathway of their KEGG reaction, so a group may be only a fragment of its pathway. Arrows are two-way because the pipeline did not curate directions.

1. L-tyrosine:2-oxoglutarate aminotransferase, EC 2.6.1.1, 2.6.1.5, 2.6.1.57, 2.6.1.9
   2-oxoglutarate + L-tyrosine zwitterion <-> 3-(4-hydroxyphenyl)pyruvate + L-glutamate  (intracellular)
   Genes: BRAFLDRAFT_275580 or BRAFLDRAFT_110226 or BRAFLDRAFT_124686

2. L-Tyrosine:oxygen oxidoreductase (deaminating), EC 1.4.3.2
   H(+) + H2O + dioxygen + L-tyrosine zwitterion <-> H(+) + NH4(+) + 3-(4-hydroxyphenyl)pyruvate + hydrogen peroxide  (intracellular)
   Genes: BRAFLDRAFT_110226 or BRAFLDRAFT_124686 or BRAFLDRAFT_275580

3. 4-(2-Aminoethyl)-1,2-benzenediol:oxygen oxidoreductase(deaminating)(flavin-containing), EC 1.4.3.21, 1.4.3.4, 1.4.3.6, 1.4.9.2
   H2O + dopamine + dioxygen <-> 3,4-dihydroxyphenylacetaldehyde + NH4(+) + hydrogen peroxide  (intracellular)
   Genes: BRAFLDRAFT_125122 or BRAFLDRAFT_278561

4. 1,2-Benzenediol:oxygen oxidoreductase, EC 1.10.3.1, 1.14.18.1
   dioxygen + 2 L-tyrosine zwitterion <-> 2 L-dopa zwitterion  (intracellular)
   Genes: BRAFLDRAFT_57224 or BRAFLDRAFT_233334

5. 3,4-Dihydroxy-L-phenylalanine carboxy-lyase, EC 4.1.1.25, 4.1.1.28
   H(+) + L-dopa zwitterion <-> CO(2) + dopamine  (intracellular)
   Genes: BRAFLDRAFT_102098 or BRAFLDRAFT_99569

6. L-tyrosine carboxy-lyase (tyramine-forming), EC 4.1.1.25, 4.1.1.28
   H(+) + L-tyrosine zwitterion <-> CO(2) + tyramine  (intracellular)
   Genes: BRAFLDRAFT_102098 or BRAFLDRAFT_99569

Genes: BRAFLDRAFT_275580, BRAFLDRAFT_110226, BRAFLDRAFT_124686, BRAFLDRAFT_125122, BRAFLDRAFT_278561, BRAFLDRAFT_102098, BRAFLDRAFT_99569, BRAFLDRAFT_57224, BRAFLDRAFT_233334

Subsystem: Isoquinoline alkaloid biosynthesis